Pyrimidine degradation in Tolypothrix sp. PCC 7601

Genome GCF_025677855.1 (Cyanobacteriota); 6 of 7 orthologous groups present.

- SsuD, Pyrimidine monooxygenase RutA (COG2141; EC 1.14.99.46): HG267_RS02390 (WP_045870869.1, 386 aa), HG267_RS26265 (WP_045872190.1, 349 aa), HG267_RS31820 (WP_045874209.1, 333 aa), HG267_RS32480 (WP_045874590.1, 454 aa), HG267_RS32515 (WP_045874523.1, 456 aa), HG267_RS32520 (WP_045874524.1, 457 aa), HG267_RS32965 (WP_045871478.1, 350 aa), HG267_RS33005 (WP_045871485.1, 366 aa), HG267_RS33015 (WP_228045753.1, 231 aa), HG267_RS34765 (WP_045870165.1, 365 aa), HG267_RS34770 (WP_045870164.1, 349 aa)
  (1) uracil + FMNH2 + NADH + O2 = (Z)-3-ureidoacrylate + FMN + NAD(+) + H2O + H(+). (2) thymine + FMNH2 + NADH + O2 = (Z)-2-methylureidoacrylate + FMN + NAD(+) + H2O + H(+)
- PncA, Ureidoacrylate amidohydrolase (COG1335; EC 3.5.1.110): HG267_RS00100 (WP_045874612.1, 206 aa), HG267_RS17780 (WP_045869432.1, 259 aa)
  (1) (Z)-3-ureidoacrylate + H2O + H(+) = (Z)-3-aminoacrylate + NH4(+) + CO2. (2) (Z)-2-methylureidoacrylate + H2O + H(+) = (Z)-2-methylaminoacrylate + NH4(+) + CO2
- RidA, Enamine deaminase RidA (COG0251; EC 3.5.99.10): HG267_RS00240 (WP_045874632.1, 151 aa), HG267_RS00790 (WP_045867432.1, 190 aa), HG267_RS41755 (WP_045868246.1, 393 aa)
  (1) 2-iminobutanoate + H2O = 2-oxobutanoate + NH4(+). (2) 2-iminopropanoate + H2O = pyruvate + NH4(+)
- NfnB, Malonic semialdehyde reductase (COG0778; EC 1.1.1.298): HG267_RS12870 (WP_045869326.1, 273 aa), HG267_RS15165 (WP_045872086.1, 509 aa), HG267_RS25765 (WP_045868591.1, 273 aa), HG267_RS32460 (WP_052335454.1, 116 aa), HG267_RS34540 (WP_045870503.1, 204 aa)
  3-hydroxypropanoate + NADP(+) = 3-oxopropanoate + NADPH + H(+)
- YdfG, 3-hydroxy acid dehydrogenase (COG4221; 1.1.1.298;EC 1.1.1.381): HG267_RS06075 (WP_045871614.1, 257 aa), HG267_RS25420 (WP_052335080.1, 1949 aa), HG267_RS26565 (WP_045872238.1, 249 aa)
  3-hydroxypropanoate + NADP(+) = 3-oxopropanoate + NADPH + H(+); L-allo-threonine + NADP(+) = aminoacetone + CO2 + NADPH
- RutF, NADH-flavin reductase (COG1853; EC 1.5.1.42): HG267_RS08015 (WP_045872825.1, 207 aa), HG267_RS19195 (WP_045867665.1, 576 aa), HG267_RS19210 (WP_096622198.1, 578 aa), HG267_RS23435 (WP_045868221.1, 570 aa), HG267_RS23440 (WP_045868222.1, 574 aa), HG267_RS32425 (WP_045873142.1, 572 aa), HG267_RS32430 (WP_045873254.1, 570 aa)
  FMNH2 + NAD(+) = FMN + NADH + 2 H(+)
Not found in this genome: UraA (COG2233)
